RNA degradation - Aquirhabdus parva
KEGG pathway mbah03018
Organism: Aquirhabdus parva (Prokaryotes > Bacteria > other Gammaproteobacteria > Aquirhabdus)
Projected from a reference pathway through KEGG orthologs, so not all of it need apply to this organism.
Class: Genetic Information Processing > Folding, sorting and degradation

Genes:
  HYN46_12700: RNA pyrophosphohydrolase [K08311; EC 3.6.1.-]
  HYN46_12765: S1 RNA-binding domain-containing protein [K08300; EC 3.1.26.12]
  HYN46_06860: ATP-dependent RNA helicase RhlB [K03732; EC 5.6.2.7]
  HYN46_04540: phosphopyruvate hydratase [K01689; EC 4.2.1.11]
  pnp (HYN46_01215): polyribonucleotide nucleotidyltransferase [K00962; EC 2.7.7.8]
  HYN46_02210: RNA helicase [K11927; EC 5.6.2.7]
  rnr (HYN46_01260): ribonuclease R [K12573; EC 3.1.13.1]
  recQ (HYN46_11135): DNA helicase RecQ [K03654; EC 5.6.2.4]
  rho (HYN46_12250): transcription termination factor Rho [K03628]
  HYN46_11605: molecular chaperone DnaK [K04043]
  groL (HYN46_09465): chaperonin GroEL [K04077; EC 5.6.1.7]
  HYN46_05815: RNA chaperone Hfq [K03666]
  ppk1 (HYN46_07870): polyphosphate kinase 1 [K00937; EC 2.7.4.1]
  pcnB (HYN46_12065): polynucleotide adenylyltransferase PcnB [K00970; EC 2.7.7.19]
